# Solute transport > carrier-mediated transport > fatty acid transporter (FAX)

Organism: Beta vulgaris subsp. vulgaris
Source: MapMan bin assignment (MapMan store resource 534)

Genes assigned to this bin (3):
- bv3_061870_sncj
- bv4_087910_foda
- bv9_204110_nieu

Identifier: 24.2.21
Parent bin: Solute transport > carrier-mediated transport
